One subsystem of AGORA2 Lactobacillus paraplantarum D2 1, a genome-scale metabolic model of Lactobacillus paraplantarum D2 1, version 2.01: 4 reactions and 4 genes.
Reactions are grouped by the subsystem they have in other AGORA2 strains.

reaction | equation | compartment | EC | gene rule | PMID
Alanyl Aminopeptidase (Cys-Gly) | L-cysteinylglycine + H2O → L-cysteine + Glycine | cytoplasm | 3.4.11.1, 3.4.11.2, 3.4.11.23, 3.4.13.-, 3.4.13.18 | LPPLD21_RS03780 or LPPLD21_RS00730 | -
Gamma-Glutamylcysteine Synthetase | ATP + L-cysteine + L-glutamate → ADP + gamma-L-Glutamyl-L-cysteine + H+ + phosphate | cytoplasm | 6.3.2.2 | LPPLD21_RS12180 | -
Glutathione Synthetase | ATP + gamma-L-Glutamyl-L-cysteine + Glycine → ADP + Reduced glutathione + H+ + phosphate | cytoplasm | 6.3.2.3 | LPPLD21_RS12180 | -
Glutathione Peroxidase | 2 Reduced glutathione + Hydrogen peroxide → Oxidized glutathione + 2 H2O | cytoplasm | 1.11.1.9 | LPPLD21_RS03645 | -

Genes: LPPLD21_RS03780, LPPLD21_RS00730, LPPLD21_RS12180, LPPLD21_RS03645

Subsystem: Glutathione metabolism